# Nos1ap
Organism: Rattus norvegicus (translated from human by orthology)
Evidence: text mining, prediction, high-throughput screens or automatic expansion of pathway diagrams; not curated as such by hand
Identifier: F1M9N8

Text-mined or predicted regulation:
- Tp53 (Cellular tumor antigen p53) regulates transcription of Nos1ap [PAZAR, DoRothEA confidence D; PMID 21394211]
- Transcription factors without a cited paper, each regulates transcription of Nos1ap: A0A8I5ZMQ8, A6IHU9, Esr1, Fos, Foxa1, Foxp1, Gata2, Gata3, Hnf4a, Mitf, Tal1, Tfap2c [PAZAR, DoRothEA confidence D]; Egr1 [JASPAR, PAZAR, DoRothEA confidence C]; Lef1, Tcf7l2 [ReMap, DoRothEA confidence D]